Target: Chfr
Organism: Rattus norvegicus (translated from human by orthology)
Evidence: text mining, prediction, high-throughput screens or automatic expansion of pathway diagrams; not curated as such by hand
Identifier: A0A8J8XDG1

Text-mined or predicted regulation:
A6JNM5 induces transcription of Chfr [ExTRI; PMID 21999220]
Rela induces transcription of Chfr [ExTRI; PMID 19448676]
Transcription factors without a cited paper, each regulates transcription of Chfr: A0A8I5ZMQ8, A6IHU9, Fos, Tfap2c [PAZAR, DoRothEA confidence D]; A6HTZ6, Yy1 [ENCODE-proximal]; A6IQQ6, A6IYS9, A6JL60, A6JMJ5, Nfyb, Nrf1, Rara, Six5, Sp2, Sp4, Stat5b, Zfx [ReMap, DoRothEA confidence D]; Cebpb, Ep300 [ENCODE-distal]; E2f4 [ARACNe-GTEx, PAZAR, DoRothEA confidence D]; Egr1 [PAZAR, ReMap, DoRothEA confidence B]; Foxp1 [HOCOMOCO, PAZAR, DoRothEA confidence C]